Ectoine biosynthesis in Salinisphaera hydrothermalis C41B8

Class: Amine and polyamine biosynthesis. Proteins placed by automatic annotation (unreviewed entries).

Sub-pathway: L-ectoine from L-aspartate 4-semialdehyde
Step 1 of 3: diaminobutyrate--2-oxoglutarate transaminase (EC 2.6.1.76). Genes: C41B8_14610 (A0A084IIF0), C41B8_12255 (A0A084IJT1)
  L-2,4-diaminobutanoate + 2-oxoglutarate = L-aspartate 4-semialdehyde + L-glutamate [RHEA:11160]
Step 2 of 3: diaminobutyrate acetyltransferase (EC 2.3.1.178). Genes: ectA (C41B8_12250, A0A084IJT0)
  L-2,4-diaminobutanoate + acetyl-CoA = (2S)-4-acetamido-2-aminobutanoate + CoA + H(+) [RHEA:16901]
Step 3 of 3: ectoine synthase (EC 4.2.1.108). Genes: ectC (C41B8_12260, A0A084IJT2), ectC (C41B8_01550, A0A084IRQ9)
  (2S)-4-acetamido-2-aminobutanoate = L-ectoine + H2O [RHEA:17281]
